Lipoprotein biosynthesis (diacylglyceryl transfer) in Sphingobium xenophagum

Class: Protein modification. Proteins placed by automatic annotation (unreviewed entries).

Member: phosphatidylglycerol--prolipoprotein diacylglyceryl transferase (EC 2.5.1.145). Genes: lgt (MBESOW_P0606, A0A249MSZ2)
  L-cysteinyl-[prolipoprotein] + a 1,2-diacyl-sn-glycero-3-phospho-(1'-sn-glycerol) = an S-1,2-diacyl-sn-glyceryl-L-cysteinyl-[prolipoprotein] + sn-glycerol 1-phosphate + H(+) [RHEA:56712]
